A KEGG organism pathway
Organism: Roseovarius mucosus (Prokaryotes > Bacteria > Alphaproteobacteria > Roseovarius)
The steps and any description are KEGG's general ones. This genome's genes are matched to them by orthology.
Only part of this genome's gene assignments is listed here.

Reaction sequence 1
Step 1: L-Aspartate => 4-Phospho-L-aspartate. ATP + L-Aspartate <=> ADP + 4-Phospho-L-aspartate (R00480, EC 2.7.2.4). Catalysed by aspartate kinase: ROSMUCSMR3_01115, ask (ROSMUCSMR3_02176).
Step 2: 4-Phospho-L-aspartate => L-Aspartate 4-semialdehyde. L-Aspartate 4-semialdehyde + Orthophosphate + NADP+ <=> 4-Phospho-L-aspartate + NADPH + H+ (R02291, EC 1.2.1.11). Catalysed by aspartate-semialdehyde dehydrogenase: asd2 (ROSMUCSMR3_01944).
Step 3: L-Aspartate 4-semialdehyde => (2S,4S)-4-Hydroxy-2,3,4,5-tetrahydrodipicolinate. L-Aspartate 4-semialdehyde + Pyruvate <=> (2S,4S)-4-Hydroxy-2,3,4,5-tetrahydrodipicolinate + H2O (R10147, EC 4.3.3.7). Catalysed by 4-hydroxy-tetrahydrodipicolinate synthase: dapA (ROSMUCSMR3_01740).
Step 4: (2S,4S)-4-Hydroxy-2,3,4,5-tetrahydrodipicolinate => 2,3,4,5-Tetrahydrodipicolinate. 2,3,4,5-Tetrahydrodipicolinate + NAD+ + H2O <=> (2S,4S)-4-Hydroxy-2,3,4,5-tetrahydrodipicolinate + NADH + H+ (R04198, EC 1.17.1.8). Catalysed by 4-hydroxy-tetrahydrodipicolinate reductase: dapB (ROSMUCSMR3_03006). Alternatively: 2,3,4,5-Tetrahydrodipicolinate + NADP+ + H2O <=> (2S,4S)-4-Hydroxy-2,3,4,5-tetrahydrodipicolinate + NADPH + H+ (R04199, EC 1.17.1.8). Catalysed by 4-hydroxy-tetrahydrodipicolinate reductase: dapB.
Step 5: 2,3,4,5-Tetrahydrodipicolinate => N-Succinyl-2-L-amino-6-oxoheptanedioate. Succinyl-CoA + 2,3,4,5-Tetrahydrodipicolinate + H2O <=> CoA + N-Succinyl-2-L-amino-6-oxoheptanedioate (R04365, EC 2.3.1.117). Catalysed by 2,3,4,5-tetrahydropyridine-2,6-dicarboxylate N-succinyltransferase: dapD (ROSMUCSMR3_00732).
Step 6: N-Succinyl-2-L-amino-6-oxoheptanedioate <=> N-Succinyl-LL-2,6-diaminoheptanedioate. N-Succinyl-LL-2,6-diaminoheptanedioate + 2-Oxoglutarate <=> N-Succinyl-2-L-amino-6-oxoheptanedioate + L-Glutamate (R04475, EC 2.6.1.17). Catalysed by acetylornithine/N-succinyldiaminopimelate aminotransferase: astC (ROSMUCSMR3_00515).
Step 7: N-Succinyl-LL-2,6-diaminoheptanedioate => LL-2,6-Diaminoheptanedioate. N-Succinyl-LL-2,6-diaminoheptanedioate + H2O <=> Succinate + LL-2,6-Diaminoheptanedioate (R02734, EC 3.5.1.18). Catalysed by succinyl-diaminopimelate desuccinylase: dapE (ROSMUCSMR3_02523).
Step 8: LL-2,6-Diaminoheptanedioate <=> meso-2,6-Diaminoheptanedioate (R02735, EC 5.1.1.7). Catalysed by diaminopimelate epimerase: dapF (ROSMUCSMR3_03082).
Step 9: meso-2,6-Diaminoheptanedioate => L-Lysine. meso-2,6-Diaminoheptanedioate <=> L-Lysine + CO2 (R00451, EC 4.1.1.20). Catalysed by diaminopimelate decarboxylase: lysA (ROSMUCSMR3_01951).

Further reactions
- N6-(L-1,3-Dicarboxypropyl)-L-lysine <=> L-Lysine. N6-(L-1,3-Dicarboxypropyl)-L-lysine + NAD+ + H2O <=> L-Lysine + 2-Oxoglutarate + NADH + H+ (R00715, EC 1.5.1.7). Catalysed by saccharopine dehydrogenase (NAD+, L-lysine forming): ald (ROSMUCSMR3_00818).
- meso-2,6-Diaminoheptanedioate => UDP-N-acetylmuramoyl-L-alanyl-gamma-D-glutamyl-meso-2,6-diaminopimelate. ATP + UDP-N-acetylmuramoyl-L-alanyl-D-glutamate + meso-2,6-Diaminoheptanedioate <=> ADP + Orthophosphate + UDP-N-acetylmuramoyl-L-alanyl-gamma-D-glutamyl-meso-2,6-diaminopimelate (R02788, EC 6.3.2.13). Catalysed by UDP-N-acetylmuramoyl-L-alanyl-D-glutamate--2,6-diaminopimelate ligase: murE (ROSMUCSMR3_03658).
- UDP-N-acetylmuramoyl-L-alanyl-gamma-D-glutamyl-meso-2,6-diaminopimelate => UDP-N-acetylmuramoyl-L-alanyl-D-glutamyl-6-carboxy-L-lysyl-D-alanyl-D-alanine. ATP + UDP-N-acetylmuramoyl-L-alanyl-gamma-D-glutamyl-meso-2,6-diaminopimelate + D-Alanyl-D-alanine <=> ADP + Orthophosphate + UDP-N-acetylmuramoyl-L-alanyl-D-glutamyl-6-carboxy-L-lysyl-D-alanyl-D-alanine (R04617, EC 6.3.2.10). Catalysed by UDP-N-acetylmuramoyl-tripeptide--D-alanyl-D-alanine ligase: murF (ROSMUCSMR3_03659).
- L-Homoserine <=> L-Aspartate 4-semialdehyde. L-Homoserine + NAD+ <=> L-Aspartate 4-semialdehyde + NADH + H+ (R01773, EC 1.1.1.3). Catalysed by homoserine dehydrogenase: hom (ROSMUCSMR3_00955).
- L-Homoserine <=> L-Aspartate 4-semialdehyde. L-Homoserine + NADP+ <=> L-Aspartate 4-semialdehyde + NADPH + H+ (R01775, EC 1.1.1.3). Catalysed by homoserine dehydrogenase: hom.

This pathway is Lysine biosynthesis - Roseovarius mucosus.
KEGG pathway rmm00300
Class: Metabolism > Amino acid metabolism

Modules complete in this genome
- Lysine biosynthesis, succinyl-DAP pathway, aspartate => lysine (M00016)
